A KEGG organism pathway
Organism: Turicibacter bilis (Prokaryotes > Bacteria > other Bacillota > Turicibacter)
The steps and any description are KEGG's general ones. This genome's genes are matched to them by orthology.

[Genes]
- J0J69_09815: D-alanine--D-alanine ligase [K01921; EC 6.3.2.4]
- alr (J0J69_07450): alanine racemase [K01775; EC 5.1.1.1]
- J0J69_09805: UDP-N-acetylmuramoyl-tripeptide--D-alanyl-D-alanine ligase [K01929; EC 6.3.2.10]
- J0J69_03170: phospho-N-acetylmuramoyl-pentapeptide-transferase [K01000; EC 2.7.8.13]
- murG (J0J69_03155): undecaprenyldiphospho-muramoylpentapeptide beta-N-acetylglucosaminyltransferase [K02563; EC 2.4.1.227]
- J0J69_08840: M15 family metallopeptidase [K07260; EC 3.4.17.14]
- J0J69_10850: M15 family metallopeptidase [K07260; EC 3.4.17.14]

This pathway is Vancomycin resistance - Turicibacter bilis.
KEGG pathway tbb01502
Class: Human Diseases > Drug resistance: antimicrobial
